FAD biosynthesis in Croceitalea dokdonensis DOKDO 023

Class: Cofactor biosynthesis. Proteins placed by automatic annotation (unreviewed entries).

Sub-pathway: FAD from FMN
Step 1 of 1: FAD synthase (EC 2.7.7.2); riboflavin kinase (EC 2.7.1.26). Genes: I595_1972 (A0A0P7A6F1)
  FMN + ATP + H(+) = FAD + diphosphate [RHEA:17237]
  riboflavin + ATP = FMN + ADP + H(+) [RHEA:14357]
